Organism: Ixodes ricinus. Proteins placed by automatic annotation (unreviewed entries).

Other members. Genes: V5HL08, V5HVI8

Pathway: phosphatidylcholine biosynthesis (phospholipid metabolism) in Ixodes ricinus.
